A KEGG organism pathway
Organism: Pantoea dispersa (Prokaryotes > Bacteria > Enterobacteria > Pantoea)
The steps and any description are KEGG's general ones. This genome's genes are matched to them by orthology.
Only part of this genome's gene assignments is listed here.

Reactions
D-Glucose 1-phosphate => dTDP-glucose. dTTP + D-Glucose 1-phosphate <=> Diphosphate + dTDP-glucose (R02328, EC 2.7.7.24). Catalysed by glucose-1-phosphate thymidylyltransferase: rfbA (KFZ74_08405), rfbA (KFZ74_18880).
dTDP-glucose => dTDP-4-oxo-6-deoxy-D-glucose. dTDP-glucose <=> dTDP-4-oxo-6-deoxy-D-glucose + H2O (R06513, EC 4.2.1.46). Catalysed by dTDP-glucose 4,6-dehydratase: rfbB (KFZ74_18885).

This pathway is Acarbose and validamycin biosynthesis - Pantoea dispersa.
KEGG pathway pdip00525
Class: Metabolism > Biosynthesis of other secondary metabolites
